Membrane bioenergetics in Planifilum fulgidum DSM 44945
Subsystem of EMBL GEMs Planifilum fulgidum DSM 44945, a genome-scale metabolic model of Planifilum fulgidum DSM 44945. It holds 4 reactions and 1 gene.
The model file names no subsystems; reactions are grouped by the subsystem or pathway that their identifiers have in BiGG, VMH, KEGG or MetaCyc, so a group may be only a fragment of its pathway.

1. FMN reductase  NADPH dependent (FMNRy)
   FMN + H+ + NADPH -> NADP+ + Flavin mononucleotide reduced  (cytosol)

2. Menaquinol oxidase  71 protons (CYTB_B2)
   2 H+ [cytosol] + 0.5 O2 [cytosol] + Menaquinol 7 [cytosol] -> H2O [cytosol] + 2 H+ [extracellular space] + Menaquinone 7 [cytosol]

3. NADH dehydrogenase  Menaquinone 7  no proton (NADH4)
   H+ + NADH + Menaquinone 7 -> NAD+ + Menaquinol 7  (cytosol)
   Genes: WP_092038325.1

4. Nitrate reductase (NTR3B)
   2 H+ [cytosol] + Nitrate [cytosol] + Menaquinol 7 [cytosol] -> H2O [cytosol] + Nitrite [cytosol] + 2 H+ [extracellular space] + Menaquinone 7 [cytosol]